Path2Models BMID000000141759: Caprolactam degradation
Organism: Dictyostelium discoideum AX4
2 reactions and 3 genes.
The model assigns no subsystems; reactions are grouped by the KEGG pathway of their KEGG reaction, so a group may be only a fragment of its pathway. Arrows are two-way because the pipeline did not curate directions.

- H(+) + NADH(2-) + 3-oxoadipyl-CoA(5-) <-> 3-hydroxyadipyl-CoA + NAD(+) in the intracellular. (S)-3-hydroxyacyl-CoA:NAD+ oxidoreductase (EC 1.1.1.157, 1.1.1.35), encoded by DDB_G0280465 or DDB_G0272128.
- H2O + 2,3-didehydroadipoyl-CoA <-> 3-hydroxyadipyl-CoA in the intracellular. (3S)-3-hydroxyacyl-CoA hydro-lyase (EC 4.2.1.17), encoded by echs1.

Genes: DDB_G0280465, DDB_G0272128, echs1